A KEGG organism pathway
Organism: Candidatus Arsenophonus nilaparvatae HZAU 001
The steps and any description are KEGG's general ones. This genome's genes are matched to them by orthology.
Only part of this genome's gene assignments is listed here.

Reactions
2-Oxoadipate => Glutaryl-CoA. 2-Oxoadipate + CoA + NAD+ <=> Glutaryl-CoA + CO2 + NADH + H+ (R01933, EC 1.2.1.-). Catalysed by dihydrolipoyl dehydrogenase: lpdA (WH390_04560).

Name of this pathway: Tryptophan metabolism - Candidatus Arsenophonus nilaparvatae HZAU 001
KEGG pathway aniv00380
Class: Metabolism > Amino acid metabolism
